L-isoleucine biosynthesis in Paenactinomyces guangxiensis

Class: Amino-acid biosynthesis. Proteins placed by automatic annotation (unreviewed entries).

Sub-pathway: 2-oxobutanoate from L-threonine
Step 1 of 1: threonine ammonia-lyase (EC 4.3.1.19). Genes: ilvA (H1191_10355, A0A7W1WRG0)
  L-threonine = 2-oxobutanoate + NH4(+) [RHEA:22108]

Sub-pathway: L-isoleucine from 2-oxobutanoate
Step 1 of 4: acetolactate synthase (EC 2.2.1.6). Genes: ilvB (H1191_09435, A0A7W1WR47), ilvN (H1191_09440, A0A7W1WRB1)
  2 pyruvate + H(+) = (2S)-2-acetolactate + CO2 [RHEA:25249]
Step 2 of 4: ketol-acid reductoisomerase (NADP(+)) (EC 1.1.1.86); ketol-acid reductoisomerase [NAD(P)(+)] (EC 1.1.1.383). Genes: ilvC (H1191_09445, A0A7W1WR28)
  (2R)-2,3-dihydroxy-3-methylbutanoate + NADP(+) = (2S)-2-acetolactate + NADPH + H(+) [RHEA:22068]
  (2R,3R)-2,3-dihydroxy-3-methylpentanoate + NADP(+) = (S)-2-ethyl-2-hydroxy-3-oxobutanoate + NADPH + H(+) [RHEA:13493]
Step 3 of 4: dihydroxy-acid dehydratase (EC 4.2.1.9). Genes: ilvD (H1191_09430, A0A7W2A8D1)
  (2R,3R)-2,3-dihydroxy-3-methylpentanoate = (S)-3-methyl-2-oxopentanoate + H2O [RHEA:27694]
  (2R)-2,3-dihydroxy-3-methylbutanoate = 3-methyl-2-oxobutanoate + H2O [RHEA:24809]
Step 4 of 4: branched-chain-amino-acid transaminase (EC 2.6.1.42). Genes: ilvE (H1191_18040, A0A7W1WU95)
  L-isoleucine + 2-oxoglutarate = (S)-3-methyl-2-oxopentanoate + L-glutamate [RHEA:24801]
  L-valine + 2-oxoglutarate = 3-methyl-2-oxobutanoate + L-glutamate [RHEA:24813]
  L-leucine + 2-oxoglutarate = 4-methyl-2-oxopentanoate + L-glutamate [RHEA:18321]
